A KEGG organism pathway
Organism: Vibrio pomeroyi YSX02
Genes are placed on KEGG's reference pathway by orthology. The organism may not use every step.
Only part of this genome's gene assignments is listed here.

[Reactions]
- D-Glutamine => D-Glutamate. D-Glutamine + H2O <=> D-Glutamate + Ammonia (R01579, EC 3.5.1.2). Catalysed by glutaminase: glsB (L0992_13810).
- LL-2,6-Diaminoheptanedioate <=> meso-2,6-Diaminoheptanedioate (R02735, EC 5.1.1.7). Catalysed by diaminopimelate epimerase: dapF (L0992_15510).

The pathway described above: D-Amino acid metabolism - Vibrio pomeroyi YSX02
KEGG pathway vpx00470
Class: Metabolism > Metabolism of other amino acids
